Streptomycin biosynthesis - Reichenbachiella carrageenanivorans
KEGG pathway rcg00521
Organism: Reichenbachiella carrageenanivorans (Prokaryotes > Bacteria > Bacteroidota > Reichenbachiella)
Derived from the reference map by orthology, which does not show that the pathway is active here.
Class: Metabolism > Biosynthesis of other secondary metabolites

Streptomycin is an aminocyclitol-aminoglycoside antibiotic produced by Streptomyces griseus. Streptomycin consists of aminocyclitol (streptidine), 6-deoxyhexose (streptose), and N-methyl-L-glucosamine moieties, which are formed by independent biosynthetic pathways. All of the moieties are derived from D-glucose. The streptidine moiety is synthesized via myo-inositol, which is then oxidized at C-1 and transaminated to give scyllo-inosamine. After phosphorylation, the compound is transamidinated by arginine. The same procedure is repeated at the C-3 position. The streptose moiety is made from D-glucose via a dTDP-glucose pathway. The exact biosynthetic route for the N-methyl-L-glucosamine moiety is unknown, though the biosynthetic gene cluster have been proposed.

[dTDP-L-Rha biosynthesis, Glc-1P => dTDP-L-Rha (module M00793, complete in this genome)]
Step 1: D-Glucose 1-phosphate => dTDP-glucose. dTTP + D-Glucose 1-phosphate <=> Diphosphate + dTDP-glucose (R02328, EC 2.7.7.24). Catalysed by glucose-1-phosphate thymidylyltransferase: rfbA (N7E81_05845).
Step 2: dTDP-glucose => dTDP-4-oxo-6-deoxy-D-glucose. dTDP-glucose <=> dTDP-4-oxo-6-deoxy-D-glucose + H2O (R06513, EC 4.2.1.46). Catalysed by dTDP-glucose 4,6-dehydratase: N7E81_05835, rfbB (N7E81_06775).
Step 3: dTDP-4-oxo-6-deoxy-D-glucose <=> dTDP-4-dehydro-beta-L-rhamnose (R06514, EC 5.1.3.13). Catalysed by dTDP-4-dehydrorhamnose 3,5-epimerase: N7E81_04745, rfbC (N7E81_05840).
Step 4: dTDP-4-dehydro-beta-L-rhamnose => dTDP-L-rhamnose. dTDP-L-rhamnose + NADP+ <=> dTDP-4-dehydro-beta-L-rhamnose + NADPH + H+ (R02777, EC 1.1.1.133). Catalysed by dTDP-4-dehydrorhamnose reductase: rfbD (N7E81_03850).

[Further reactions]
* D-Glucose 1-phosphate <=> D-Glucose 6-phosphate (R08639, EC 5.4.2.2). Catalysed by phosphoglucomutase: N7E81_18175.
* D-Glucose 6-phosphate <=> 1D-myo-Inositol 3-phosphate (R07324, EC 5.5.1.4). Catalysed by myo-inositol-1-phosphate synthase: N7E81_02530.
* 1D-myo-Inositol 3-phosphate => myo-Inositol. 1D-myo-Inositol 3-phosphate + H2O <=> myo-Inositol + Orthophosphate (R01187, EC 3.1.3.25). Catalysed by myo-inositol-1(or 4)-monophosphatase: N7E81_06700, N7E81_14725.
* D-Glucose => D-Glucose 6-phosphate. ATP + D-Glucose <=> ADP + D-Glucose 6-phosphate (R00299, EC 2.7.1.2). Catalysed by glucokinase: N7E81_11410, N7E81_14300.

[Compounds on the reference map, across all species]
D-Glucose; D-Glucose 6-phosphate; D-Glucose 1-phosphate; myo-Inositol; Streptomycin; dTDP-4-dehydro-beta-L-rhamnose; 2,4,6/3,5-Pentahydroxycyclohexanone; dTDP-glucose; Streptidine 6-phosphate; Streptomycin 6-phosphate; 1-Amino-1-deoxy-scyllo-inositol; Dihydrostreptomycin 6-phosphate; 1-Amino-1-deoxy-scyllo-inositol 4-phosphate; 1-Guanidino-1-deoxy-scyllo-inositol 4-phosphate; 1D-1-Guanidino-3-amino-1,3-dideoxy-scyllo-inositol; dTDP-L-rhamnose; dTDP-L-dihydrostreptose; 1D-myo-Inositol 3-phosphate; 1-Guanidino-1-deoxy-scyllo-inositol; 1D-1-Guanidino-1-deoxy-3-dehydro-scyllo-inositol; O-(1->4)-alpha-L-Dihydrostreptosyl-streptidine 6-phosphate; NDP-N-methyl-L-glucosamine; N1-Amidinostreptamine 6-phosphate; dTDP-4-oxo-6-deoxy-D-glucose

[Modules complete in this genome]
* dTDP-L-Rha biosynthesis, Glc-1P => dTDP-L-Rha (M00793)

[Related pathways]
* Polyketide sugar unit biosynthesis
